One subsystem of Hypericibacter-adhaerens (paromita98/RECONSTRUCTION-OF-GENOME-SCALE-METABOLIC-MODEL), a genome-scale metabolic model of Hypericibacter adhaerens: 15 reactions and 11 genes.

reaction | equation | compartment | EC | gene rule | PMID
(3S)-3-carboxy-3-hydroxypropanoyl-CoA glyoxylate-lyase (acetyl-CoA-forming) | Malyl-CoA <=> Glyoxalate + Acetyl-CoA | cytosol | 4.1.3.24 | NZ_CP042582_1_4748256_4747288 or NZ_CP042582_1_5109693_5108776 | -
acetyl-CoA:glyoxylate C-acetyltransferase (thioester-hydrolysing, carboxymethyl-forming) | H2O + Glyoxalate + Acetyl-CoA => H+ + CoA + L-Malate | cytosol | 2.3.3.9, 4.1.3.2 | - | -
L-erythro-3-Methylmalyl-CoA glyoxylate-lyase (propanoyl-CoA-forming) | H+ + Glyoxalate + Propionyl-CoA <=> L-erythro-3-Methylmalyl-CoA | cytosol | 4.1.3.24 | NZ_CP042582_1_4748256_4747288 or NZ_CP042582_1_5109693_5108776 | -
rxn03440 | L-erythro-3-Methylmalyl-CoA <=> H2O + Mesaconyl-CoA | cytosol | 4.2.1.148 | NZ_CP042582_1_5251411_5250371 | -
(R)-Methylmalonyl-CoA CoA-carbonylmutase | L-methylmalonyl-CoA <=> Succinyl-CoA | cytosol | 5.4.99.2 | NZ_CP042582_1_4775130_4773013 or NZ_CP042582_1_4912796_4910910 | -
succinate-semialdehyde:NADP+ oxidoreductase (CoA-acylating) | H+ + NADPH + Succinyl-CoA <=> NADP + CoA + 4-Oxobutanoate | cytosol | 1.2.1.76 | NZ_CP042582_1_2887931_2886738 or NZ_CP042582_1_5334145_5332811 | -
Methylmalonyl-CoA epimerase | L-methylmalonyl-CoA <=> D-methylmalonyl-CoA | cytosol | 5.1.99.1 | NZ_CP042582_1_2601987_2601586 | -
4-hydroxybutanoyl-CoA hydro-lyase | 4-Hydroxybutyryl-CoA => H2O + 3-Butenoyl-CoA | cytosol | 4.2.1.120 | - | -
acyl-CoA oxidase (octadecanoyl-CoA), peroxisomal | H+ + O2 + strcoa => H2O2 + (2E)-Octadecenoyl-CoA | cytosol | 1.3.3.6 | NZ_CP042582_1_3042916_3044061 | -
acyl-CoA oxidase (hexadecanoyl-CoA), peroxisomal | O2 + Palmitoyl-CoA => H2O2 + (2E)-Hexadecenoyl-CoA | cytosol | 1.3.3.6 | NZ_CP042582_1_3042916_3044061 | -
acyl-CoA oxidase | O2 + Myristoyl-CoA => H2O2 + (2E)-Tetradecenoyl-CoA | cytosol | 1.3.3.6 | NZ_CP042582_1_3042916_3044061 | -
acyl-CoA oxidase (dodecanoyl-CoA), peroxisomal | O2 + Lauroyl-CoA => H2O2 + (2E)-Dodecenoyl-CoA | cytosol | 1.3.3.6 | NZ_CP042582_1_3042916_3044061 | -
acyl-CoA oxidase (decanoyl-CoA), peroxisomal | O2 + Decanoyl-CoA => H2O2 + (2E)-Decenoyl-CoA | cytosol | 1.3.3.6 | NZ_CP042582_1_3042916_3044061 | -
4-hydroxybutanoyl-CoA dehydratase | 4-Hydroxybutyryl-CoA => H2O + Crotonyl-CoA | cytosol | 4.2.1.120 | - | -
ethylmalonyl-CoA:NADP+ oxidoreductase (decarboxylating) | 5 H+ + CO2 + NADPH + Crotonyl-CoA => NADP + Ethylmalonyl-CoA | cytosol | 1.3.1.85 | NZ_CP042582_1_117087_115879 or NZ_CP042582_1_4921827_4923071 | -

Genes: NZ_CP042582_1_4748256_4747288, NZ_CP042582_1_5109693_5108776, NZ_CP042582_1_4775130_4773013, NZ_CP042582_1_4912796_4910910, NZ_CP042582_1_2601987_2601586, NZ_CP042582_1_5251411_5250371, NZ_CP042582_1_3042916_3044061, NZ_CP042582_1_2887931_2886738, NZ_CP042582_1_5334145_5332811, NZ_CP042582_1_117087_115879, NZ_CP042582_1_4921827_4923071

Subsystem: crotonyl-CoA/ethylmalonyl-CoA/hydroxybutyryl-CoA cycle (engineered)